LPS core biosynthesis in Siansivirga zeaxanthinifaciens CC-SAMT-1

Class: Bacterial outer membrane biogenesis. Proteins placed by automatic annotation (unreviewed entries).

Member: lipid IVA 3-deoxy-D-manno-octulosonic acid transferase (EC 2.4.99.12). Genes: AW14_05815 (A0A0C5VVW5)
  lipid IVA (E. coli) + CMP-3-deoxy-beta-D-manno-octulosonate = alpha-Kdo-(2->6)-lipid IVA (E. coli) + CMP + H(+) [RHEA:28066]
